Sulfate assimilation in Oncorhynchus tshawytscha

Class: Sulfur metabolism. Proteins placed by automatic annotation (unreviewed entries).

Other members. Genes: papss2b (A0A8C8GBT9), LOC112253030 (A0A8C8GXZ6)
